Pathway: Taurine and hypotaurine metabolism - Lachancea thermotolerans
KEGG pathway lth00430
Organism: Lachancea thermotolerans (Eukaryotes > Fungi > Ascomycetes > Saccharomycetes)
Derived from the reference map by orthology, which does not show that the pathway is active here.
Class: Metabolism > Metabolism of other amino acids

Reactions
* L-Cysteate => Taurine. L-Cysteate <=> Taurine + CO2 (R01682, EC 4.1.1.15). Catalysed by glutamate decarboxylase: KLTH0E14080g.
* L-Glutamate => 2-Oxoglutarate. L-Glutamate + NAD+ + H2O <=> 2-Oxoglutarate + Ammonia + NADH + H+ (R00243, EC 1.4.1.2). Catalysed by glutamate dehydrogenase: KLTH0B07172g.
* Taurine => 5-L-Glutamyl-taurine. (5-L-Glutamyl)-peptide + Taurine <=> Peptide + 5-L-Glutamyl-taurine (R01687, EC 2.3.2.2). Catalysed by gamma-glutamyltranspeptidase / glutathione hydrolase: KLTH0H07062g.
* 3-Sulfino-L-alanine => Hypotaurine. 3-Sulfino-L-alanine <=> Hypotaurine + CO2 (R02466, EC 4.1.1.15). Catalysed by glutamate decarboxylase: KLTH0E14080g.

Compounds on the reference map, across all species
Pyruvate; Acetyl-CoA; L-Glutamate; 2-Oxoglutarate; Acetate; L-Alanine; Acetaldehyde; Sulfite; L-Cysteine; Acetyl phosphate; Taurine; L-Cysteate; Hypotaurine; Sulfoacetaldehyde; 3-Sulfino-L-alanine; Cysteamine; Taurocyamine; N-Phosphotaurocyamine; Taurocholate; 2-Hydroxyethanesulfonate; 5-L-Glutamyl-taurine; Aminoacetaldehyde; Sulfoacetate; Sulfoacetyl-CoA

Related pathways
* Cysteine and methionine metabolism; Cyanoamino acid metabolism; Glutathione metabolism; Pyruvate metabolism; Sulfur metabolism
